EMBL GEMs Catenovulum maritimum Q1: Transport, extracellular
Organism: Catenovulum maritimum Q1
21 reactions and 18 genes.
The model file names no subsystems; reactions are grouped by the subsystem or pathway that their identifiers have in BiGG, VMH, KEGG or MetaCyc, so a group may be only a fragment of its pathway.

reaction | equation | compartment | EC | gene rule | PMID
Acetaldehyde reversible transport | Acetaldehyde [extracellular space] ⇌ Acetaldehyde [cytosol] | several | - | none (spontaneous) | -
L alanine reversible transport via proton symport | L-Alanine [extracellular space] + H+ [extracellular space] ⇌ L-Alanine [cytosol] + H+ [cytosol] | several | - | WP_048692683.1 | -
Alanine-Sodium symporter | L-Alanine [extracellular space] + Sodium [extracellular space] → L-Alanine [cytosol] + Sodium [cytosol] | several | - | WP_048692683.1 | -
Benzoate transport (diffusion) | Benzoate [extracellular space] ⇌ Benzoate [cytosol] | several | - | none (spontaneous) | -
Choline transport via proton symport | Choline [extracellular space] + H+ [extracellular space] ⇌ Choline [cytosol] + H+ [cytosol] | several | - | - | -
CO2 transporter via diffusion | CO2 [extracellular space] ⇌ CO2 [cytosol] | several | - | none (spontaneous) | -
D-glucose transport in via proton symport | D-Glucose [extracellular space] + H+ [extracellular space] → D-Glucose [cytosol] + H+ [cytosol] | several | - | WP_048694362.1 | -
H2O transport via diffusion | H2O [extracellular space] ⇌ H2O [cytosol] | several | - | none (spontaneous) | -
H2St | Hydrogen sulfide [extracellular space] ⇌ Hydrogen sulfide [cytosol] | several | - | none (spontaneous) | -
Potassium reversible transport  via proton symport | H+ [extracellular space] + Potassium [extracellular space] → H+ [cytosol] + Potassium [cytosol] | several | - | WP_048690568.1 or WP_048691526.1 or WP_048694249.1 | -
Lactose transport via proton symport | H+ [extracellular space] + Lactose [extracellular space] ⇌ H+ [cytosol] + Lactose [cytosol] | several | - | - | -
Sodium proton antiporter  HNA is 11 | Sodium [cytosol] + H+ [extracellular space] → H+ [cytosol] + Sodium [extracellular space] | several | - | WP_048693333.1 or WP_048693335.1 or WP_048693342.1 or WP_048693345.1 or WP_048693348.1 | -
Sodium proton antiporter (H:NA is 1.5) | 2 Sodium [cytosol] + 3 H+ [extracellular space] → 3 H+ [cytosol] + 2 Sodium [extracellular space] | several | - | WP_048692328.1 | -
Ammonia reversible transport | Ammonium [extracellular space] ⇌ Ammonium [cytosol] | several | - | WP_048692419.1 (can also be spontaneous) | -
NMN permease | NMN [extracellular space] → NMN [cytosol] | several | - | WP_048692700.1 | -
O2 transport  diffusion | O2 [extracellular space] ⇌ O2 [cytosol] | several | - | none (spontaneous) | -
Phosphate reversible transport via symport | H+ [extracellular space] + Phosphate [extracellular space] ⇌ H+ [cytosol] + Phosphate [cytosol] | several | - | WP_048691246.1 or WP_048694782.1 | -
L proline reversible transport via proton symport | H+ [extracellular space] + L-Proline [extracellular space] ⇌ H+ [cytosol] + L-Proline [cytosol] | several | - | WP_048693604.1 | -
Na+/Proline-L symporter | Sodium [extracellular space] + L-Proline [extracellular space] → Sodium [cytosol] + L-Proline [cytosol] | several | - | WP_048693604.1 | -
Spermidine transport out via proton antiport | Spermidine [cytosol] + H+ [extracellular space] → H+ [cytosol] + Spermidine [extracellular space] | several | - | WP_048690933.1 | -
Succinate transport via proton symport | H+ [extracellular space] + Succinate [extracellular space] ⇌ H+ [cytosol] + Succinate [cytosol] | several | - | WP_077066461.1 | -